Organism: Nicotiana attenuata. Proteins placed by automatic annotation (unreviewed entries).

Other members. Genes: FAD4 (A4A49_21206, A0A1J6I7T0)

Pathway: fatty acid metabolism (lipid metabolism) in Nicotiana attenuata.
